L-methionine salvage cycle II (plants)

Organism: Boechera stricta
Source: BstrictaCyc enzyme list, placed on PMN pathways by enzyme name (computationally predicted pathway/genome database)

Identifier: PWY-7270
Synonyms: 5'-methylthioadenosine cycle; superpathway of L-methionine recycling (plants); MTA cycle; Yang cycle
Pathway class: L-methionine Salvage
Sub-pathways: S-methyl-5-thio-α-D-ribose 1-phosphate degradation I; S-methyl-5'-thioadenosine degradation I; S-adenosyl-L-methionine biosynthesis
Linked pathways: S-adenosyl-L-methionine -> spermidine biosynthesis I -> spermine biosynthesis; 1-aminocyclopropane-1-carboxylate -> ethylene biosynthesis I (plants)
Evidence in the reference record: experimental
References: PMID 19946895, 20345605

Summary (from the reference record of this pathway):
The biosynthesis of several important metabolites involves the consumption of L-methionine through the utilization of S-adenosyl-L-methionine (SAM), in a reaction that releases S-methyl-5'-thioadenosine (MTA). These metabilites include polyamines (see spermine biosynthesis, spermidine biosynthesis I and aminopropylcadaverine biosynthesis), ethene (see ethylene biosynthesis I (plants)), and bacterial auto-inducers (see autoinducer AI-1 biosynthesis). S-methyl-5'-thioadenosine is a strong inhibitor of polyamine biosynthesis and transmethylation reactions, and its concentration is tightly regulated through the methionine salvage cycle, where MTA is recycled through a series of reactions back to L-methionine. The methionine salvage pathway, also called the Yang cycle, is present with some variations in all types of organisms [PMID 19946895] (Escherichia coli is a notorious exception). It has been partially characterized from a number of organisms, including bacteria [PMID 8227039, 7852397, 8694776, 9880484, 11371200], plants, yeast [PMID 3906034], protozoal parasites [PMID 8585735, 11443076] and rat [PMID 7007366, 7068632, 7852397]. The pathway was best studied in the Gram-negative bacterium Klebsiella pneumoniae. While most of the pathway is conserved among all organisms, several variants exist that differ in the initial steps of the pathway, between S-methyl-5'-thioadenosine (MTA) and 5-methylthioribulose 1-phosphate (MTRP). These variants, describing bacteria and plants, higher eukaryotes, and protozoa, are described by several pathways under S-methyl-5'-thioadenosine Degradation. This metabolic differences in the early steps of the methionine salvage pathway are being exploited for developing new drugs targeted against pathogenic microorganisms [PMID 2854458, 2153115, 1929327]. Several variants of the methionine salvage cycle are available in MetaCyc. The pathway shown here operates in plants and includes a reaction leading to ethene biosynthesis. About This Pathway The pathway shown here depicts the formation of MTA by the production of ethene, although MTA is also formed during the biosynthesis of other compounds, such polyamines (as described in L-methionine salvage cycle I (bacteria and plants)) and phytosiderophores (as described in 2'-deoxymugineic acid phytosiderophore biosynthesis). The pathway was discovered in plants by Baur and Yang while studying ethylene biosynthesis in apple fruit tissue. They noticed that although initial methionine quantities were only sufficient for the production of ethylene for a few hours, ethylene was being produced for months. Since no volatile sulfur was detected, they had concluded that the methionine pool had to be replenished during ethylene production. Indeed, the pathway plays an important role in plants by preventing the depletion of methionine pools during times of ethylene production. When 1-aminocyclopropane-1-carboxylate is siphoned off to produce ethylene, the methylthio group of S-methyl-5'-thioadenosine (MTA) is recycled to methionine via this pathway. Unlike in higher eukaryotes, where the recycling of MTA to methionine starts with phosphorolytic cleavage by EC 2.4.2.28, S-methyl-5′-thioadenosine phosphorylase to yield S-methyl-5-thio-α-D-ribose 1-phosphate, in most bacteria and plants this conversion is achieved by the action of two enzymes - EC 3.2.2.16, methylthioadenosine nucleosidase and EC 2.7.1.100, S-methyl-5-thioribose kinase, via the intermediate S-methyl-5-thio-D-ribose [PMID 8694776, 10574451] (see S-methyl-5'-thioadenosine degradation I). Once S-methyl-5-thio-α-D-ribose 1-phosphate is formed, it is recycled back to L-methionine in 6 steps, comprising an isomerase, a dehydratase, an enolase, a phosphatase, an oxygenase, and a transaminase. The last enzyme, a glutamine-dependent transaminase, produces the byproduct 2-oxoglutaramate, which is believed to be toxic. Thus an additional enzyme, an ω-amidase that converts the latter to 2-oxoglutarate, is also considered a part of the pathway [PMID 24837359]. A note about EC 1.13.11.54, acireductone dioxygenase [iron(II)-requiring] The reaction catalyzed by EC 1.13.11.54, acireductone dioxygenase [iron(II)-requiring], can occur non-enzymatically in the presence of air. It is yet unknown whether the non-enzymatic reaction occurs in vivo [PMID 7852397]. If the enzyme that usually catalyzes this reaction binds a Ni2+ instead of Fe2+, it catalyzes a different reaction (EC 1.13.11.53, acireductone dioxygenase (Ni2+-requiring)), forming a shunt of the methionine salvage pathway (see 3-methylthiopropanoate biosynthesis) [PMID 7852397, 9880484, 11371200]. While the purpose of this shunt is yet unknown, it has been suggested that it may provide a mechanism for regulating L-methionine levels in vivo [PMID 11371200].

Reaction steps:
[S-adenosyl-L-methionine biosynthesis]
1. ATP + L-methionine + H2O => S-adenosyl-L-methionine + phosphate + diphosphate (EC 2.5.1.6; S-ADENMETSYN-RXN)
   enzyme: methionine adenosyltransferase, encoded by Bostr.16335s0081, Bostr.19424s0925, Bostr.25993s0058, Bostr.4824s0021, Bostr.23794s0406
2. S-adenosyl-L-methionine => H+ + S-methyl-5'-thioadenosine + 1-aminocyclopropane-1-carboxylate (EC 4.4.1.14; 4.4.1.14-RXN)
   enzyme: 1-aminocyclopropane-1-carboxylate synthase, encoded by Bostr.7867s0439, Bostr.3877s0048, Bostr.7867s1638, Bostr.13158s0148, Bostr.19427s0052, Bostr.0568s0205, Bostr.25463s0195, Bostr.6864s0272, Bostr.5325s0066
[S-methyl-5'-thioadenosine degradation I]
3. S-methyl-5'-thioadenosine + H2O => 5-(methylsulfanyl)-D-ribose + adenine (EC 3.2.2.9, 3.2.2.16; METHYLTHIOADENOSINE-NUCLEOSIDASE-RXN)
   enzyme: 5'-methylthioadenosine nucleosidase, encoded by Bostr.7867s0736
4. ATP + 5-(methylsulfanyl)-D-ribose => H+ + ADP + S-methyl-5-thio-α-D-ribose 1-phosphate (EC 2.7.1.100; 5-METHYLTHIORIBOSE-KINASE-RXN)
   enzyme: MTR kinase, encoded by Bostr.26675s0185
[S-methyl-5-thio-α-D-ribose 1-phosphate degradation I]
5. S-methyl-5-thio-α-D-ribose 1-phosphate => 5-(methylsulfanyl)-ribulose 1-phosphate (EC 5.3.1.23; 5.3.1.23-RXN)
   enzyme: 5-methylthioribose-1-phosphate isomerase, encoded by Bostr.24399s0049
6. 5-(methylsulfanyl)-ribulose 1-phosphate => 5-(methylsulfanyl)-2,3-dioxopentyl 1-phosphate + H2O (EC 4.2.1.109; R145-RXN)
   enzyme: methylthioribulose-1-phosphate dehydratase, encoded by Bostr.26833s0892
7. 5-(methylsulfanyl)-2,3-dioxopentyl 1-phosphate => H+ + 2-hydroxy-5-(methylsulfanyl)-3-oxopent-1-enyl 1-phosphate (EC 5.3.2.5; R82-RXN)
   no enzyme is linked to this step in the database
8. 2-hydroxy-5-(methylsulfanyl)-3-oxopent-1-enyl 1-phosphate + H2O => 1,2-dihydroxy-5-(methylsulfanyl)pent-1-en-3-one + phosphate (EC 3.1.3.87; R83-RXN)
   no enzyme is linked to this step in the database
9. 1,2-dihydroxy-5-(methylsulfanyl)pent-1-en-3-one + dioxygen => H+ + 4-(methylsulfanyl)-2-oxobutanoate + formate (EC 1.13.11.54; R147-RXN)
   enzyme: 1,2-dihydroxy-5-(methylthio)pent-1-en-3-one:oxygen oxidoreductase (formate-forming), encoded by Bostr.0597s0083, Bostr.0597s0084, Bostr.30275s0197, Bostr.3148s0081
10. 2-oxoglutaramate + L-methionine <=> L-glutamine + 4-(methylsulfanyl)-2-oxobutanoate (EC 2.6.1; RXN-15650)
   enzyme: 2-oxo-4-methylthiobutanoate-glutamine aminotransferase, encoded by Bostr.20129s0202
11. 2-oxoglutaramate + H2O => 2-oxoglutarate + ammonium (EC 3.5.1.3, 3.5.1.111; RXN-13072)
   no enzyme is linked to this step in the database

Genes (23): Bostr.16335s0081, Bostr.19424s0925, Bostr.25993s0058, Bostr.4824s0021, Bostr.23794s0406, Bostr.7867s0439, Bostr.3877s0048, Bostr.7867s1638, Bostr.13158s0148, Bostr.19427s0052, Bostr.0568s0205, Bostr.25463s0195, Bostr.6864s0272, Bostr.5325s0066, Bostr.7867s0736, Bostr.26675s0185, Bostr.24399s0049, Bostr.26833s0892, Bostr.0597s0083, Bostr.0597s0084, Bostr.30275s0197, Bostr.3148s0081, Bostr.20129s0202
